Glycine biosynthesis in Fluviicola taffensis DSM 16823

Class: Amino-acid biosynthesis. Proteins placed by automatic annotation (unreviewed entries).

Sub-pathway: glycine from L-serine
Step 1 of 1: glycine hydroxymethyltransferase (EC 2.1.2.1). Genes: glyA (Fluta_2426, F2ID17)
  (6R)-5,10-methylene-5,6,7,8-tetrahydrofolate + glycine + H2O = (6S)-5,6,7,8-tetrahydrofolate + L-serine [RHEA:15481]
